Pathway: Biosynthesis of various plant secondary metabolites - Aegicerorhabdus qinzhovensis
KEGG pathway aqn00999
Organism: Aegicerorhabdus qinzhovensis (Prokaryotes > Bacteria > other Gammaproteobacteria > Aegicerorhabdus)
Projected from a reference pathway through KEGG orthologs, so not all of it need apply to this organism.
Only part of this genome's gene assignments is listed here.
Class: Metabolism > Biosynthesis of other secondary metabolites

## Reactions
L-Methionine => S-Adenosyl-L-methionine. Orthophosphate + Diphosphate + S-Adenosyl-L-methionine <=> ATP + L-Methionine + H2O (R00177, EC 2.5.1.6). Catalysed by S-adenosylmethionine synthetase: metK (WDB71_02195).
